Cell Envelope Biosynthesis in Streptomyces rimosus subsp rimosus NRRL ISP 5260
Subsystem of EMBL GEMs Streptomyces rimosus subsp rimosus NRRL ISP 5260, a genome-scale metabolic model of Streptomyces rimosus subsp rimosus NRRL ISP 5260. It holds 110 reactions and 63 genes.
The model file names no subsystems; reactions are grouped by the subsystem or pathway that their identifiers have in BiGG, VMH, KEGG or MetaCyc, so a group may be only a fragment of its pathway.

- Acetoacetyl-ACP + H+ + NADPH <=> (3R)-3-Hydroxyacyl-[acyl-carrier protein] + NADP+ in the cytosol. 3-oxoacyl-[acyl-carrier-protein] reductase (n-C4:0) (EC 1.1.1.100), encoded by WP_003980979.1 or WP_003982926.1 or WP_003983615.1 or WP_003985149.1 or WP_030181467.1.
- (3R)-3-Hydroxyacyl-[acyl-carrier protein] => But-2-enoyl-[acyl-carrier protein] + H2O in the cytosol. 3-hydroxyacyl-[acyl-carrier-protein] dehydratase (n-C4:0) (EC 4.2.1.58), no gene assigned.
- But-2-enoyl-[acyl-carrier protein] + H+ + NADH => Butyryl-ACP (n-C4:0ACP) + NAD+ in the cytosol. Enoyl-[acyl-carrier-protein] reductase (NADH) (n-C4:0) (EC 2.3.1.-), encoded by WP_003982012.1.
- Butyryl-ACP (n-C4:0ACP) + H+ + Malonyl-[acyl-carrier protein] => 3-Oxohexanoyl-[acyl-carrier protein] + Acyl carrier protein + CO2 in the cytosol. 3-oxoacyl-[acyl-carrier-protein] synthase (n-C6:0) (EC 2.3.1.86), encoded by WP_003979107.1 or WP_003981562.1 or WP_003982474.1 or WP_003985342.1.
- 3-Oxohexanoyl-[acyl-carrier protein] + H+ + NADPH <=> (R)-3-Hydroxyhexanoyl-[acyl-carrier protein] + NADP+ in the cytosol. 3-oxoacyl-[acyl-carrier-protein] reductase (n-C6:0) (EC 2.3.1.86), encoded by WP_003980979.1 or WP_003982926.1 or WP_003983615.1 or WP_003985149.1 or WP_030181467.1.
- (R)-3-Hydroxyhexanoyl-[acyl-carrier protein] => H2O + Trans-Hex-2-enoyl-[acyl-carrier protein] in the cytosol. 3-hydroxyacyl-[acyl-carrier-protein] dehydratase (n-C6:0) (EC 4.2.1.59), no gene assigned.
- H+ + NADH + Trans-Hex-2-enoyl-[acyl-carrier protein] => Hexanoyl-ACP (n-C6:0ACP) + NAD+ in the cytosol. Enoyl-[acyl-carrier-protein] reductase (NADH) (n-C6:0) (EC 2.3.1.-), encoded by WP_003982012.1.
- H+ + Hexanoyl-ACP (n-C6:0ACP) + Malonyl-[acyl-carrier protein] => 3-Oxooctanoyl-[acyl-carrier protein] + Acyl carrier protein + CO2 in the cytosol. 3-oxoacyl-[acyl-carrier-protein] synthase (n-C8:0) (EC 2.3.1.86), encoded by WP_003979107.1 or WP_003981562.1 or WP_003982474.1 or WP_003985342.1.
- 3-Oxooctanoyl-[acyl-carrier protein] + H+ + NADPH <=> (R)-3-Hydroxyoctanoyl-[acyl-carrier protein] + NADP+ in the cytosol. 3-oxoacyl-[acyl-carrier-protein] reductase (n-C8:0) (EC 2.3.1.86), encoded by WP_003980979.1 or WP_003982926.1 or WP_003983615.1 or WP_003985149.1 or WP_030181467.1.
- (R)-3-Hydroxyoctanoyl-[acyl-carrier protein] => H2O + Trans-Oct-2-enoyl-[acyl-carrier protein] in the cytosol. 3-hydroxyacyl-[acyl-carrier-protein] dehydratase (n-C8:0) (EC 4.2.1.59), no gene assigned.
- H+ + NADH + Trans-Oct-2-enoyl-[acyl-carrier protein] => NAD+ + Octanoyl-ACP (n-C8:0ACP) in the cytosol. Enoyl-[acyl-carrier-protein] reductase (NADH) (n-C8:0) (EC 2.3.1.-), encoded by WP_003982012.1.
- H+ + Malonyl-[acyl-carrier protein] + Octanoyl-ACP (n-C8:0ACP) => 3-Oxodecanoyl-[acyl-carrier protein] + Acyl carrier protein + CO2 in the cytosol. 3-oxoacyl-[acyl-carrier-protein] synthase (n-C10:0) (EC 2.3.1.86), encoded by WP_003979107.1 or WP_003981562.1 or WP_003982474.1 or WP_003985342.1.
- 3-Oxodecanoyl-[acyl-carrier protein] + H+ + NADPH <=> (R)-3-Hydroxydecanoyl-[acyl-carrier protein] + NADP+ in the cytosol. 3-oxoacyl-[acyl-carrier-protein] reductase (n-C10:0) (EC 2.3.1.86), encoded by WP_003980979.1 or WP_003982926.1 or WP_003983615.1 or WP_003985149.1 or WP_030181467.1.
- (R)-3-Hydroxydecanoyl-[acyl-carrier protein] => H2O + Trans-Dec-2-enoyl-[acyl-carrier protein] in the cytosol. 3-hydroxyacyl-[acyl-carrier-protein] dehydratase (n-C10:0) (EC 4.2.1.59), no gene assigned.
- H+ + NADH + Trans-Dec-2-enoyl-[acyl-carrier protein] => Decanoyl-ACP (n-C10:0ACP) + NAD+ in the cytosol. Enoyl-[acyl-carrier-protein] reductase (NADH) (n-C10:0) (EC 2.3.1.-), encoded by WP_003982012.1.
- Decanoyl-ACP (n-C10:0ACP) + H+ + Malonyl-[acyl-carrier protein] => 3-Oxododecanoyl-[acyl-carrier protein] + Acyl carrier protein + CO2 in the cytosol. 3-oxoacyl-[acyl-carrier-protein] synthase (n-C12:0) (EC 2.3.1.86), encoded by WP_003979107.1 or WP_003981562.1 or WP_003982474.1 or WP_003985342.1.
- 3-Oxododecanoyl-[acyl-carrier protein] + H+ + NADPH <=> (R)-3-Hydroxydodecanoyl-[acyl-carrier protein] + NADP+ in the cytosol. 3-oxoacyl-[acyl-carrier-protein] reductase (n-C12:0) (EC 2.3.1.86), encoded by WP_003980979.1 or WP_003982926.1 or WP_003983615.1 or WP_003985149.1 or WP_030181467.1.
- (R)-3-Hydroxydodecanoyl-[acyl-carrier protein] => H2O + Trans-Dodec-2-enoyl-[acyl-carrier protein] in the cytosol. 3-hydroxyacyl-[acyl-carrier-protein] dehydratase (n-C12:0) (EC 4.2.1.59), no gene assigned.
- H+ + NADH + Trans-Dodec-2-enoyl-[acyl-carrier protein] => Dodecanoyl-ACP (n-C12:0ACP) + NAD+ in the cytosol. Enoyl-[acyl-carrier-protein] reductase (NADH) (n-C12:0) (EC 2.3.1.-), encoded by WP_003982012.1.
- Dodecanoyl-ACP (n-C12:0ACP) + H+ + Malonyl-[acyl-carrier protein] => 3-Oxotetradecanoyl-[acyl-carrier protein] + Acyl carrier protein + CO2 in the cytosol. 3-oxoacyl-[acyl-carrier-protein] synthase (n-C14:0) (EC 2.3.1.86), encoded by WP_003979107.1 or WP_003981562.1 or WP_003982474.1 or WP_003985342.1.
- 3-Oxotetradecanoyl-[acyl-carrier protein] + H+ + NADPH <=> (R)-3-Hydroxytetradecanoyl-[acyl-carrier protein] + NADP+ in the cytosol. 3-oxoacyl-[acyl-carrier-protein] reductase (n-C14:0) (EC 2.3.1.86), encoded by WP_003980979.1 or WP_003982926.1 or WP_003983615.1 or WP_003985149.1 or WP_030181467.1.
- (R)-3-Hydroxytetradecanoyl-[acyl-carrier protein] => H2O + Trans-Tetradec-2-enoyl-[acyl-carrier protein] in the cytosol. 3-hydroxyacyl-[acyl-carrier-protein] dehydratase (n-C14:0) (EC 4.2.1.59), no gene assigned.
- H+ + NADH + Trans-Tetradec-2-enoyl-[acyl-carrier protein] => Myristoyl-ACP (n-C14:0ACP) + NAD+ in the cytosol. Enoyl-[acyl-carrier-protein] reductase (NADH) (n-C14:0) (EC 2.3.1.-), encoded by WP_003982012.1.
- H+ + Malonyl-[acyl-carrier protein] + Myristoyl-ACP (n-C14:0ACP) => 3-Oxohexadecanoyl-[acyl-carrier protein] + Acyl carrier protein + CO2 in the cytosol. 3-oxoacyl-[acyl-carrier-protein] synthase (n-C16:0) (EC 2.3.1.86), encoded by WP_003979107.1 or WP_003981562.1 or WP_003982474.1 or WP_003985342.1.
- 3-Oxohexadecanoyl-[acyl-carrier protein] + H+ + NADPH <=> R-3-hydroxypalmitoyl-[acyl-carrier protein] + NADP+ in the cytosol. 3-oxoacyl-[acyl-carrier-protein] reductase (n-C16:0) (EC 2.3.1.86), encoded by WP_003980979.1 or WP_003982926.1 or WP_003983615.1 or WP_003985149.1 or WP_030181467.1.
- R-3-hydroxypalmitoyl-[acyl-carrier protein] => H2O + Trans-Hexadec-2-enoyl-[acyl-carrier protein] in the cytosol. 3-hydroxyacyl-[acyl-carrier-protein] dehydratase (n-C16:0) (EC 4.2.1.59), no gene assigned.
- H+ + NADH + Trans-Hexadec-2-enoyl-[acyl-carrier protein] => NAD+ + Palmitoyl-ACP (n-C16:0ACP) in the cytosol. Enoyl-[acyl-carrier-protein] reductase (NADH) (n-C16:0) (EC 1.3.1.9), encoded by WP_003982012.1.
- H+ + Malonyl-[acyl-carrier protein] + Palmitoyl-ACP (n-C16:0ACP) => 3-Oxooctadecanoyl-[acyl-carrier protein] + Acyl carrier protein + CO2 in the cytosol. 3-oxoacyl-[acyl-carrier-protein] synthase (n-C18:0) (EC 2.3.1.41), encoded by WP_003979107.1 or WP_003981562.1 or WP_003982474.1 or WP_003985342.1.
- 3-Oxooctadecanoyl-[acyl-carrier protein] + H+ + NADPH <=> (R)-3-Hydroxyoctadecanoyl-[acyl-carrier protein] + NADP+ in the cytosol. 3-oxoacyl-[acyl-carrier-protein] reductase (n-C18:0) (EC 1.1.1.100), encoded by WP_003980979.1 or WP_003982926.1 or WP_003983615.1 or WP_003985149.1 or WP_030181467.1.
- (R)-3-Hydroxyoctadecanoyl-[acyl-carrier protein] => H2O + Trans-octadec-2-enoyl-[acyl-carrier protein] in the cytosol. 3-hydroxyacyl-[acyl-carrier-protein] dehydratase (n-C18:0) (EC 4.2.1.61), no gene assigned.
- H+ + NADH + Trans-octadec-2-enoyl-[acyl-carrier protein] => NAD+ + Octadecanoyl-ACP (n-C18:0ACP) in the cytosol. Enoyl-[acyl-carrier-protein] reductase (NADH) (n-C18:0) (EC 1.3.1.9), encoded by WP_003982012.1.
- Acyl carrier protein + ATP + Decanoate (n-C10:0) => AMP + Decanoyl-ACP (n-C10:0ACP) + Diphosphate in the cytosol. Acyl-[acyl-carrier-protein] synthetase  (n-C10:0) (EC 6.2.1.20), no gene assigned.
- Trans-Dec-2-enoyl-[acyl-carrier protein] <=> Cis-dec-3-enoyl-[acyl-carrier protein] (n-C10:1) in the cytosol. Trans-2-decenoyl-ACP isomerase, no gene assigned.
- Cis-dec-3-enoyl-[acyl-carrier protein] (n-C10:1) + H+ + Malonyl-[acyl-carrier protein] => 3-oxo-cis-dodec-5-enoyl-[acyl-carrier protein] + Acyl carrier protein + CO2 in the cytosol. 3-oxoacyl-[acyl-carrier-protein] synthase (n-C12:1) (EC 2.3.1.41), encoded by WP_003979107.1 or WP_003981562.1 or WP_003982474.1 or WP_003985342.1.
- 3-oxo-cis-dodec-5-enoyl-[acyl-carrier protein] + H+ + NADPH => (R)-3-hydroxy-cis-dodec-5-enoyl-[acyl-carrier protein] + NADP+ in the cytosol. 3-oxoacyl-[acyl-carrier-protein] reductase (n-C12:1) (EC 1.1.1.100), encoded by WP_003980979.1 or WP_003982926.1 or WP_003983615.1 or WP_003985149.1 or WP_030181467.1.
- (R)-3-hydroxy-cis-dodec-5-enoyl-[acyl-carrier protein] => H2O + Trans-3-cis-5-dodecenoyl-[acyl-carrier protein] in the cytosol. 3-hydroxyacyl-[acyl-carrier-protein] dehydratase (n-C12:1) (EC 4.2.1.61), no gene assigned.
- H+ + NADH + Trans-3-cis-5-dodecenoyl-[acyl-carrier protein] => Cis-dodec-5-enoyl-[acyl-carrier protein] (n-C12:1) + NAD+ in the cytosol. Enoyl-[acyl-carrier-protein] reductase (NADH) (n-C12:1) (EC 1.3.1.9), encoded by WP_003982012.1.
- Cis-dodec-5-enoyl-[acyl-carrier protein] (n-C12:1) + H+ + Malonyl-[acyl-carrier protein] => 3-oxo-cis-myristol-7-eoyl-[acyl-carrier protein] + Acyl carrier protein + CO2 in the cytosol. 3-oxoacyl-[acyl-carrier-protein] synthase (n-C14:1) (EC 2.3.1.41), encoded by WP_003979107.1 or WP_003981562.1 or WP_003982474.1 or WP_003985342.1.
- 3-oxo-cis-myristol-7-eoyl-[acyl-carrier protein] + H+ + NADPH => (R)-3-hydroxy-cis-myristol-7-eoyl-[acyl-carrier protein] + NADP+ in the cytosol. 3-oxoacyl-[acyl-carrier-protein] reductase (n-C14:1) (EC 1.1.1.100), encoded by WP_003980979.1 or WP_003982926.1 or WP_003983615.1 or WP_003985149.1 or WP_030181467.1.
- (R)-3-hydroxy-cis-myristol-7-eoyl-[acyl-carrier protein] => H2O + Trans-3-cis-7-myristoleoyl-[acyl-carrier protein] in the cytosol. 3-hydroxyacyl-[acyl-carrier-protein] dehydratase (n-C14:1) (EC 4.2.1.61), no gene assigned.
- H+ + NADH + Trans-3-cis-7-myristoleoyl-[acyl-carrier protein] => NAD+ + Cis-tetradec-7-enoyl-[acyl-carrier protein] (n-C14:1) in the cytosol. Enoyl-[acyl-carrier-protein] reductase (NADH) (n-C14:1) (EC 1.3.1.9), encoded by WP_003982012.1.
- H+ + Malonyl-[acyl-carrier protein] + Cis-tetradec-7-enoyl-[acyl-carrier protein] (n-C14:1) => 3-oxo-cis-palm-9-eoyl-[acyl-carrier protein] + Acyl carrier protein + CO2 in the cytosol. 3-oxoacyl-[acyl-carrier-protein] synthase (n-C16:1) (EC 2.3.1.41), encoded by WP_003979107.1 or WP_003981562.1 or WP_003982474.1 or WP_003985342.1.
- 3-oxo-cis-palm-9-eoyl-[acyl-carrier protein] + H+ + NADPH => (R)-3-hydroxy-cis-palm-9-eoyl-[acyl-carrier protein] + NADP+ in the cytosol. 3-oxoacyl-[acyl-carrier-protein] reductase (n-C16:1) (EC 1.1.1.100), encoded by WP_003980979.1 or WP_003982926.1 or WP_003983615.1 or WP_003985149.1 or WP_030181467.1.
- (R)-3-hydroxy-cis-palm-9-eoyl-[acyl-carrier protein] => H2O + Trans-3-cis-9-palmitoleoyl-[acyl-carrier protein] in the cytosol. 3-hydroxyacyl-[acyl-carrier-protein] dehydratase (n-C16:1) (EC 4.2.1.61), no gene assigned.
- H+ + NADH + Trans-3-cis-9-palmitoleoyl-[acyl-carrier protein] => Cis-hexadec-9-enoyl-[acyl-carrier protein] (n-C16:1) + NAD+ in the cytosol. Enoyl-[acyl-carrier-protein] reductase (NADH) (n-C16:1) (EC 1.3.1.9), encoded by WP_003982012.1.
- H+ + Cis-hexadec-9-enoyl-[acyl-carrier protein] (n-C16:1) + Malonyl-[acyl-carrier protein] => 3-oxo-cis-vacc-11-enoyl-[acyl-carrier protein] + Acyl carrier protein + CO2 in the cytosol. 3-oxoacyl-[acyl-carrier-protein] synthase (n-C18:1) (EC 2.3.1.179), encoded by WP_003979107.1 or WP_003981562.1 or WP_003982474.1 or WP_003985342.1.
- 3-oxo-cis-vacc-11-enoyl-[acyl-carrier protein] + H+ + NADPH => (R)-3-hydroxy-cis-vacc-11-enoyl-[acyl-carrier protein] + NADP+ in the cytosol. 3-oxoacyl-[acyl-carrier-protein] reductase (n-C18:1) (EC 1.1.1.100), encoded by WP_003980979.1 or WP_003982926.1 or WP_003983615.1 or WP_003985149.1 or WP_030181467.1.
- (R)-3-hydroxy-cis-vacc-11-enoyl-[acyl-carrier protein] => H2O + Trans-3-cis-11-vacceoyl-[acyl-carrier protein] in the cytosol. 3-hydroxyacyl-[acyl-carrier-protein] dehydratase (n-C18:1) (EC 4.2.1.61), no gene assigned.
- H+ + NADH + Trans-3-cis-11-vacceoyl-[acyl-carrier protein] => NAD+ + Cis-octadec-11-enoyl-[acyl-carrier protein] (n-C18:1) in the cytosol. Enoyl-[acyl-carrier-protein] reductase (NADH) (n-C18:1) (EC 1.3.1.9), encoded by WP_003982012.1.
- 2 D-Alanine + ATP <=> ADP + D-Alanyl-D-alanine + H+ + Phosphate in the cytosol. D-alanine-D-alanine ligase (reversible) (EC 6.3.2.4), encoded by WP_003981375.1 or WP_003984700.1 or WP_030177884.1.
- D-Alanyl-D-alanine + ATP + UDP-N-acetylmuramoyl-L-alanyl-D-gamma-glutamyl-meso-2,6-diaminopimelate => ADP + H+ + Phosphate + UDP-N-acetylmuramoyl-L-alanyl-D-glutamyl-meso-2,6-diaminopimeloyl-D-alanyl-D-alanine in the cytosol. UDP-N-acetylmuramoyl-L-alanyl-D-glutamyl-meso-2,6-diaminopimeloyl-D-alanyl-D-alanine synthetase (EC 6.3.2.10), encoded by WP_003986881.1.
- Undecaprenyl phosphate + UDP-N-acetylmuramoyl-L-alanyl-D-glutamyl-meso-2,6-diaminopimeloyl-D-alanyl-D-alanine => Undecaprenyl-diphospho-N-acetylmuramoyl-L-alanyl-D-glutamyl-meso-2,6-diaminopimeloyl-D-alanyl-D-alanine + UMP in the cytosol. Phospho-N-acetylmuramoyl-pentapeptide-transferase (meso-2,6-diaminopimelate) (EC 2.7.8.13), encoded by WP_003986880.1.
- UDP-N-acetyl-D-glucosamine + Undecaprenyl-diphospho-N-acetylmuramoyl-L-alanyl-D-glutamyl-meso-2,6-diaminopimeloyl-D-alanyl-D-alanine => H+ + Undecaprenyl-diphospho-N-acetylmuramoyl-(N-acetylglucosamine)-L-ala-D-glu-meso-2,6-diaminopimeloyl-D-ala-D-ala + UDP in the cytosol. UDP-N-acetylglucosamine-N-acetylmuramyl-(pentapeptide)pyrophosphoryl-undecaprenol N-acetylglucosamine transferase (EC 2.4.1.227), encoded by WP_003986330.1.
- Undecaprenyl-diphospho-N-acetylmuramoyl-(N-acetylglucosamine)-L-ala-D-glu-meso-2,6-diaminopimeloyl-D-ala-D-ala [cytosol] <=> Undecaprenyl-diphospho-N-acetylmuramoyl-(N-acetylglucosamine)-L-ala-D-glu-meso-2,6-diaminopimeloyl-D-ala-D-ala [extracellular space]. PBP substrate translocator, encoded by WP_032916425.1.
- Two linked disacharide pentapeptide murein units (uncrosslinked, middle of chain) + Undecaprenyl-diphospho-N-acetylmuramoyl-(N-acetylglucosamine)-L-ala-D-glu-meso-2,6-diaminopimeloyl-D-ala-D-ala => H+ + Three linked disacharide pentapeptide murein units (uncrosslinked, middle of chain) + Undecaprenyl diphosphate in the extracellular space. Murein polymerizing transglycosylase 2 (three linked units), encoded by WP_003980489.1.
- Three linked disacharide pentapeptide murein units (uncrosslinked, middle of chain) => 2 D-Alanine + Three disacharide linked murein units (pentapeptide crosslinked tetrapeptide (A2pm->D-ala) tetrapeptide corsslinked tetrapeptide (A2pm->D-ala)) (middle of chain) in the extracellular space. Murein crosslinking transpeptidase 1A:(A2pm->D-ala) (periplasm), encoded by WP_003980489.1.
- H2O + Three disacharide linked murein units (pentapeptide crosslinked tetrapeptide (A2pm->D-ala) tetrapeptide corsslinked tetrapeptide (A2pm->D-ala)) (middle of chain) => D-Alanine + Three disacharide linked murein units (tetrapeptide crosslinked tetrapeptide (A2pm->D-ala) & tetrapeptide corsslinked tetrapeptide (A2pm->D-ala)) (middle of chain) in the extracellular space. Murein D,D-carboxypeptidase (murein5px4px4p) (periplasm) (EC 3.4.16.4), encoded by WP_003980274.1.
- 2 Undecaprenyl-diphospho-N-acetylmuramoyl-(N-acetylglucosamine)-L-ala-D-glu-meso-2,6-diaminopimeloyl-D-ala-D-ala => 2 H+ + Two linked disacharide pentapeptide murein units (uncrosslinked, middle of chain) + 2 Undecaprenyl diphosphate in the extracellular space. Murein polymerizing transglycosylase, encoded by WP_003980489.1.
- Two linked disacharide pentapeptide murein units (uncrosslinked, middle of chain) => D-Alanine + Two disacharide linked murein units, pentapeptide crosslinked tetrapeptide (A2pm->D-ala) (middle of chain) in the extracellular space. Murein crosslinking transpeptidase 1A:(A2pm->D-ala) (periplasm), encoded by WP_003980489.1.
- H2O + Two disacharide linked murein units, pentapeptide crosslinked tetrapeptide (A2pm->D-ala) (middle of chain) => D-Alanine + Two disacharide linked murein units, tetrapeptide corsslinked tetrapeptide (A2pm->D-ala) (middle of chain) in the extracellular space. Murein D,D-carboxypeptidase (murein5px4p) (periplasm) (EC 3.4.16.4), encoded by WP_003980274.1.
- Two linked disacharide pentapeptide murein units (uncrosslinked, middle of chain) => D-Alanyl-D-alanine + Two disacharide linked murein units, pentapeptide corsslinked tripeptide (A2pm->A2pm) (middle of chain) in the extracellular space. Murein crosslinking transpeptidase 1B:(A2pm->A2pm) (periplasm), encoded by WP_003980489.1.
- H2O + Two linked disacharide pentapeptide murein units (uncrosslinked, middle of chain) => D-Alanine + Two linked disacharide pentapeptide and tetrapeptide murein units (uncrosslinked, middle of chain) in the extracellular space. Murein D,D-carboxypeptidase (murein5p5p) (periplasm) (EC 3.4.16.4), encoded by WP_003980274.1.
- H2O + Two linked disacharide pentapeptide and tetrapeptide murein units (uncrosslinked, middle of chain) => D-Alanine + Two linked disacharide tetrapeptide murein units (uncrosslinked, middle of chain) in the extracellular space. Murein D,D-carboxypeptidase (murein5p4p) (periplasm) (EC 3.4.16.4), encoded by WP_003980274.1.
- Ethanolamine => Acetaldehyde + Ammonium in the cytosol. Ethanolamine ammonia-lyase (EC 4.3.1.7), no gene assigned.
- ATP [cytosol] + CoA [cytosol] + Decanoate (n-C10:0) [periplasm] + H+ [periplasm] => AMP [cytosol] + Decanoyl-CoA (n-C10:0CoA) [cytosol] + H+ [cytosol] + Diphosphate [cytosol]. Fatty-acid-CoA ligase (decanoate transport via vectoral Co-A coupling), encoded by WP_003981659.1 or WP_003982025.1 or WP_003982125.1 or WP_003983542.1 or WP_003984270.1 or WP_030179577.1 or WP_030181581.1 or WP_078575132.1.
- Decanoyl-CoA (n-C10:0CoA) + H2O => CoA + Decanoate (n-C10:0) + H+ in the cytosol. Fatty-acid-CoA thioesterase (decanoate) (EC 3.1.2.2), encoded by WP_003983285.1.
- ATP [cytosol] + CoA [cytosol] + Dodecanoate (n-C12:0) [periplasm] + H+ [periplasm] => AMP [cytosol] + Dodecanoyl-CoA (n-C12:0CoA) [cytosol] + H+ [cytosol] + Diphosphate [cytosol]. Fatty-acid-CoA ligase (dodecanoate transport via vectoral Co-A coupling), encoded by WP_003981659.1 or WP_003982025.1 or WP_003982125.1 or WP_003983542.1 or WP_003984270.1 or WP_030179577.1 or WP_030181581.1 or WP_078575132.1.
- Dodecanoyl-CoA (n-C12:0CoA) + H2O => CoA + Dodecanoate (n-C12:0) + H+ in the cytosol. Fatty-acid-CoA thioesterase (dodecanoate) (EC 3.1.2.2), encoded by WP_003983285.1.
- ATP [cytosol] + CoA [cytosol] + H+ [periplasm] + Tetradecanoate (n-C14:0) [periplasm] => AMP [cytosol] + H+ [cytosol] + Diphosphate [cytosol] + Tetradecanoyl-CoA (n-C14:0CoA) [cytosol]. Fatty-acid-CoA ligase (tetradecanoate transport via vectoral Co-A coupling), encoded by WP_003981659.1 or WP_003982025.1 or WP_003982125.1 or WP_003983542.1 or WP_003984270.1 or WP_030179577.1 or WP_030181581.1 or WP_078575132.1.
- H2O + Tetradecanoyl-CoA (n-C14:0CoA) => CoA + H+ + Tetradecanoate (n-C14:0) in the cytosol. Fatty-acid-CoA thioesterase (tetradecanoate) (EC 3.1.2.2), encoded by WP_003983285.1 or WP_003983779.1.
- ATP [cytosol] + CoA [cytosol] + H+ [periplasm] + Tetradecenoate (n-C14:1) [periplasm] => AMP [cytosol] + H+ [cytosol] + Diphosphate [cytosol] + Tetradecenoyl-CoA (n-C14:1CoA) [cytosol]. Fatty-acid-CoA ligase (tetradecenoate transport via vectoral Co-A coupling), encoded by WP_003981659.1 or WP_003982025.1 or WP_003982125.1 or WP_003983542.1 or WP_003984270.1 or WP_030179577.1 or WP_030181581.1.
- H2O + Tetradecenoyl-CoA (n-C14:1CoA) => CoA + H+ + Tetradecenoate (n-C14:1) in the cytosol. Fatty-acid-CoA thioesterase (tetradecenoate), encoded by WP_003983285.1.
- ATP [cytosol] + CoA [cytosol] + H+ [periplasm] + Hexadecanoate (n-C16:0) [periplasm] => AMP [cytosol] + H+ [cytosol] + Palmitoyl-CoA (n-C16:0CoA) [cytosol] + Diphosphate [cytosol]. Fatty-acid-CoA ligase (hexadecanoate transport via vectoral Co-A coupling), encoded by WP_003981659.1 or WP_003982025.1 or WP_003982125.1 or WP_003983542.1 or WP_003984270.1 or WP_030179577.1 or WP_030181581.1 or WP_078575132.1.
- H2O + Palmitoyl-CoA (n-C16:0CoA) => CoA + H+ + Hexadecanoate (n-C16:0) in the cytosol. Fatty-acid-CoA thioesterase (hexadecanoate) (EC 3.1.2.22), encoded by WP_003983285.1 or WP_003983779.1.
- ATP [cytosol] + CoA [cytosol] + H+ [periplasm] + Hexadecenoate (n-C16:1) [periplasm] => AMP [cytosol] + H+ [cytosol] + Hexadecenoyl-CoA (n-C16:1CoA) [cytosol] + Diphosphate [cytosol]. Fatty-acid-CoA ligase (hexadecenoate transport via vectoral Co-A coupling), encoded by WP_003981659.1 or WP_003982025.1 or WP_003982125.1 or WP_003983542.1 or WP_003984270.1 or WP_030179577.1 or WP_030181581.1.
- H2O + Hexadecenoyl-CoA (n-C16:1CoA) => CoA + H+ + Hexadecenoate (n-C16:1) in the cytosol. Fatty-acid-CoA thioesterase (hexadecenoate), encoded by WP_003983285.1 or WP_003983779.1.
- ATP [cytosol] + CoA [cytosol] + H+ [periplasm] + Octadecanoate (n-C18:0) [periplasm] => AMP [cytosol] + H+ [cytosol] + Diphosphate [cytosol] + Stearoyl-CoA (n-C18:0CoA) [cytosol]. Fatty-acid-CoA ligase (octadecanoate transport via vectoral Co-A coupling), encoded by WP_003981659.1 or WP_003982025.1 or WP_003982125.1 or WP_003983542.1 or WP_003984270.1 or WP_030179577.1 or WP_030181581.1.
- H2O + Stearoyl-CoA (n-C18:0CoA) => CoA + H+ + Octadecanoate (n-C18:0) in the cytosol. Fatty-acid-CoA thioesterase (octadecanoate) (EC 3.1.2.2), encoded by WP_003983285.1.
- ATP [cytosol] + CoA [cytosol] + H+ [periplasm] + Octadecenoate (n-C18:1) [periplasm] => AMP [cytosol] + H+ [cytosol] + Octadecenoyl-CoA (n-C18:1CoA) [cytosol] + Diphosphate [cytosol]. Fatty-acid-CoA ligase (octadecenoate transport via vectoral Co-A coupling), encoded by WP_003981659.1 or WP_003982025.1 or WP_003982125.1 or WP_003983542.1 or WP_003984270.1 or WP_030179577.1 or WP_030181581.1.
- H2O + Octadecenoyl-CoA (n-C18:1CoA) => CoA + H+ + Octadecenoate (n-C18:1) in the cytosol. Fatty-acid-CoA thioesterase (octadecenoate), encoded by WP_003983285.1.
- ATP [cytosol] + CoA [cytosol] + H+ [periplasm] + Hexanoate (n-C6:0) [periplasm] => AMP [cytosol] + H+ [cytosol] + Hexanoyl-CoA (n-C6:0CoA) [cytosol] + Diphosphate [cytosol]. Fatty-acid-CoA ligase (hexanoate transport via vectoral Co-A coupling), encoded by WP_003981659.1 or WP_003982025.1 or WP_003982125.1 or WP_003983542.1 or WP_003984270.1 or WP_030179577.1 or WP_030181581.1 or WP_078575132.1.
- H2O + Hexanoyl-CoA (n-C6:0CoA) => CoA + H+ + Hexanoate (n-C6:0) in the cytosol. Fatty-acid-CoA thioesterase (hexanoate), encoded by WP_003983285.1.
- ATP [cytosol] + CoA [cytosol] + H+ [periplasm] + Octanoate (n-C8:0) [periplasm] => AMP [cytosol] + H+ [cytosol] + Octanoyl-CoA (n-C8:0CoA) [cytosol] + Diphosphate [cytosol]. Fatty-acid-CoA ligase (octanoate transport via vectoral Co-A coupling), encoded by WP_003981659.1 or WP_003982025.1 or WP_003982125.1 or WP_003983542.1 or WP_003984270.1 or WP_030179577.1 or WP_030181581.1 or WP_078575132.1.
- H2O + Octanoyl-CoA (n-C8:0CoA) => CoA + H+ + Octanoate (n-C8:0) in the cytosol. Fatty-acid-CoA thioesterase (octanoate), encoded by WP_003983285.1.
- Acetyl-CoA + D-Glucosamine 1-phosphate => N-Acetyl-D-glucosamine 1-phosphate + CoA + H+ in the cytosol. Glucosamine-1-phosphate N-acetyltransferase (EC 2.3.1.157), encoded by WP_003981485.1 or WP_003984390.1.
- N-Acetyl-D-glucosamine 1-phosphate + H+ + UTP => Diphosphate + UDP-N-acetyl-D-glucosamine in the cytosol. UDP-N-acetylglucosamine diphosphorylase (EC 2.7.7.23), encoded by WP_003981485.1 or WP_003984390.1.
- Phosphoenolpyruvate + UDP-N-acetyl-D-glucosamine => Phosphate + UDP-N-acetyl-3-O-(1-carboxyvinyl)-D-glucosamine in the cytosol. UDP-N-acetylglucosamine 1-carboxyvinyltransferase (EC 2.5.1.7), encoded by WP_003981081.1 or WP_004571952.1.
- H+ + NADPH + UDP-N-acetyl-3-O-(1-carboxyvinyl)-D-glucosamine => NADP+ + UDP-N-acetylmuramate in the cytosol. UDP-N-acetylenolpyruvoylglucosamine reductase (EC 1.3.1.98), encoded by WP_004571797.1.
- L-Alanine + ATP + UDP-N-acetylmuramate => ADP + H+ + Phosphate + UDP-N-acetylmuramoyl-L-alanine in the cytosol. UDP-N-acetylmuramoyl-L-alanine synthetase (EC 6.3.2.8), encoded by WP_003985399.1.
- ATP + D-Glutamate + UDP-N-acetylmuramoyl-L-alanine => ADP + H+ + Phosphate + UDP-N-acetylmuramoyl-L-alanyl-D-glutamate in the cytosol. UDP-N-acetylmuramoyl-L-alanyl-D-glutamate synthetase (EC 6.3.2.9), encoded by WP_003986879.1.
- Meso-2,6-Diaminoheptanedioate + ATP + UDP-N-acetylmuramoyl-L-alanyl-D-glutamate => ADP + H+ + Phosphate + UDP-N-acetylmuramoyl-L-alanyl-D-gamma-glutamyl-meso-2,6-diaminopimelate in the cytosol. UDP-N-acetylmuramoyl-L-alanyl-D-glutamyl-meso-2,6-diaminopimelate synthetase (EC 6.3.2.13), encoded by WP_003985156.1 or WP_003986882.1.
- CTP + D-Glucose 1-phosphate + H+ <=> Diphosphate + CDP-glucose in the cytosol. Alpha-D-glucose cytidylyltransferase (EC 2.7.7.33), no gene assigned.
- CDP-glucose => H2O + CDP-4-dehydro-6-deoxy-D-glucose in the cytosol. CDP glucose 4 6 dehydratase (EC 4.2.1.45), no gene assigned.
- H+ + NADH + CDP-4-dehydro-6-deoxy-D-glucose => H2O + NAD+ + CDP-4-dehydro-3-6-dideoxy-D-glucose in the cytosol. CDP 4 dehydro 6 deoxyglucose reductase, no gene assigned.
- H+ + NADH + CDP-4-dehydro-3-6-dideoxy-D-glucose => NAD+ + CDP-abequose in the cytosol. CDP abequose synthase, no gene assigned.
- DTTP + D-Glucose 1-phosphate + H+ => DTDPglucose + Diphosphate in the cytosol. Glucose-1-phosphate thymidylyltransferase (EC 2.7.7.24), no gene assigned.
- DTDPglucose => DTDP-4-dehydro-6-deoxy-D-glucose + H2O in the cytosol. DTDPglucose 4,6-dehydratase (EC 4.2.1.46), encoded by WP_003980179.1 or WP_003982092.1 or WP_003982593.1 or WP_003985674.1.
- DTDP-4-dehydro-6-deoxy-D-glucose => DTDP-4-dehydro-6-deoxy-L-mannose in the cytosol. DTDP-4-dehydrorhamnose 3,5-epimerase (EC 5.1.3.13), encoded by WP_003982090.1.
- DTDP-4-dehydro-6-deoxy-L-mannose + H+ + NADPH => DTDP-L-rhamnose + NADP+ in the cytosol. DTDP-4-dehydrorhamnose reductase (EC 1.1.1.133), encoded by WP_003982091.1.
- D-Glucose 1-phosphate + H+ + UTP => Diphosphate + UDPglucose in the cytosol. UTP-glucose-1-phosphate uridylyltransferase (irreversible) (EC 2.7.7.9), encoded by WP_003979604.1 or WP_003982093.1.
- H2O + 2 NAD+ + UDPglucose => 3 H+ + 2 NADH + UDP-D-glucuronate in the cytosol. UDPglucose 6-dehydrogenase (EC 1.1.1.22), encoded by WP_003983786.1 or WP_003984488.1 or WP_050498917.1.
- D-Fructose 6-phosphate + L-Glutamine => D-Glucosamine 6-phosphate + L-Glutamate in the cytosol. Glutamine-fructose-6-phosphate transaminase (EC 2.6.1.16), encoded by WP_003983276.1 or WP_003986349.1 or WP_004571856.1 or WP_030182762.1.
- D-Glucosamine 1-phosphate <=> D-Glucosamine 6-phosphate in the cytosol. Phosphoglucosamine mutase (EC 5.4.2.10), no gene assigned.
- D-Glutamate <=> L-Glutamate in the cytosol. Glutamate racemase (EC 5.1.1.3), encoded by WP_003983498.1.
- GDP + H+ + D-Mannose 1-phosphate => GDP-D-mannose + Phosphate in the cytosol. Mannose-1-phosphate guanylyltransferase (GDP) (EC 2.7.7.22), encoded by WP_003983768.1.
- GDP-D-mannose + H2O => GDP + H+ + D-Mannose in the cytosol. GDP-mannose mannosyl hydrolase, no gene assigned.
- H2O + Two linked disacharide pentapeptide and tripeptide murein units (uncrosslinked, middle of chain) => D-Alanine + Two linked disacharide tetrapeptide and tripeptide murein units (uncrosslinked, middle of chain) in the extracellular space. Murein D,D-carboxypeptidase (murein5p3p) (periplasm) (EC 3.4.16.4), encoded by WP_003980274.1.
- H2O + 1D-myo-Inositol 1-phosphate => Myo-Inositol + Phosphate in the cytosol. Myo-inositol 1-phosphatase (EC 3.1.3.25), encoded by WP_003979188.1 or WP_003981973.1 or WP_003982536.1 or WP_003982634.1.
- Acetyl-CoA + Undecaprenyl diphosphate galactose-rhamnose-mannose-abequose => CoA + Undecaprenyl diphosphate galactose-rhamnose-mannose-abequose-acetyl in the cytosol. O-antigen Acetyl-Transferase, no gene assigned.
- H2O + Undecaprenyl diphosphate => H+ + Phosphate + Undecaprenyl phosphate in the cytosol. Undecaprenyl-diphosphatase, encoded by WP_003979502.1 or WP_003982876.1 or WP_003987128.1 or WP_030180097.1.